Nitrate reduction (denitrification) in Thalassovita litoralis

Class: Nitrogen metabolism. Proteins placed by automatic annotation (unreviewed entries).

Sub-pathway: dinitrogen from nitrate
Step 4 of 4: nitrous-oxide reductase (EC 1.7.2.4). Genes: nosZ (SAMN06265173_10955, A0A521D6Y8)
  N2 + 2 Fe(III)-[cytochrome c] + H2O = nitrous oxide + 2 Fe(II)-[cytochrome c] + 2 H(+) [RHEA:43108]
